LPS O-antigen biosynthesis in Aeromonas sobria

Class: Bacterial outer membrane biogenesis. Proteins placed by automatic annotation (unreviewed entries).

Member: dTDP-4-dehydrorhamnose reductase (EC 1.1.1.133). Genes: CJP16_06505 (A0A2N3J3S2)
  dTDP-beta-L-rhamnose + NADP(+) = dTDP-4-dehydro-beta-L-rhamnose + NADPH + H(+) [RHEA:21796]
Member: UDP-N-acetylglucosamine--undecaprenyl-phosphate N-acetylglucosaminephosphotransferase (EC 2.7.8.33). Genes: wecA (CJP16_06575, A0A2N3J3N0)
  di-trans,octa-cis-undecaprenyl phosphate + UDP-N-acetyl-alpha-D-glucosamine = N-acetyl-alpha-D-glucosaminyl-di-trans,octa-cis-undecaprenyl diphosphate + UMP [RHEA:28090]
